MapMan bin: Vesicle trafficking > anterograde trafficking > Coat protein II (COPII) coatomer machinery > coat protein complex > Sec23/24 cargo adaptor subcomplex > component Sec24
Species: Beta vulgaris subsp. vulgaris
Database: MapMan bin assignment (MapMan store resource 534)
Identifier: 22.1.1.1.3.2
Parent bin: Vesicle trafficking > anterograde trafficking > Coat protein II (COPII) coatomer machinery > coat protein complex > Sec23/24 cargo adaptor subcomplex

Genes assigned to this bin (3):
- bv2_030610_noio
- bv3_067550_yhra
- bv8_194310_hjap
